# Insect hormone biosynthesis - Manis javanica (Malayan pangolin)
KEGG pathway mjv00981
Organism: Manis javanica (Malayan pangolin) (Eukaryotes > Animals > Mammals > Pholidota)
Derived from the reference map by orthology, which does not show that the pathway is active here.
Class: Metabolism > Metabolism of terpenoids and polyketides

Reactions
* 2-trans,6-trans-Farnesal => Farnesoic acid. 2-trans,6-trans-Farnesal + NAD+ + H2O <=> Farnesoic acid + NADH + H+ (R08146, EC 1.2.1.3). Catalysed by aldehyde dehydrogenase (NAD+): ALDH16A1 (108400301), ALDH2 (108406796), ALDH3A2 (108409202), ALDH1B1 (108410110).
